Organism: Martelella mediterranea DSM 17316 MACL11, genome GCF_002043005.1 (Alphaproteobacteria); 1 of 17 orthologous groups of one pathway present.

- Ycf3, Photosystem I assembly protein Ycf3, contains TPR repeats (COG5713): Mame_RS21485 (WP_079920961.1, 196 aa)
Not found in this genome: PsaA (COG5701), PsaB (COG5702), PsaC (COG5703), PsaD (COG5704), PsaE (COG5705), PsaF (COG5706), PsaI (COG5707), PsaJ (COG5708), PsaK (COG5709), PsaL (COG5710), PsaM (COG5711), Ycf4 (COG5712), Ycf37 (COG5714), Ycf33 (COG5715), LHCA5 (COG5743), PsaX (COG5745)

Pathway or system: Photosystem I.
